RP1: predicted functional interactions
Reactome functional interaction network. Organism: Homo sapiens.

RP1 has a predicted functional interaction (classifier score) with MAK (0.89).